Organism: Marixanthomonas spongiae. Proteins placed by automatic annotation (unreviewed entries).

Sub-pathway: malonyl-CoA from acetyl-CoA
Step 1 of 1: biotin carboxylase (EC 6.3.4.14). Genes: accC (DDV96_07290, A0A2U0I277)
  N(6)-biotinyl-L-lysyl-[protein] + hydrogencarbonate + ATP = N(6)-carboxybiotinyl-L-lysyl-[protein] + ADP + phosphate + H(+) [RHEA:13501]
Step 1 of 1: acetyl-CoA carboxytransferase (EC 2.1.3.15). Genes: accA (DDV96_03780, A0A2U0I5L6), accD (DDV96_00560, A0A2U0I7H3)
  N(6)-carboxybiotinyl-L-lysyl-[protein] + acetyl-CoA = N(6)-biotinyl-L-lysyl-[protein] + malonyl-CoA [RHEA:54728]

Not placed at a step:
Other members. Genes: accC (DDV96_08870, A0A2U0I108)

Pathway: malonyl-CoA biosynthesis (lipid metabolism) in Marixanthomonas spongiae.
